Organism: Streptococcus sanguinis SK36. Proteins placed by automatic annotation (unreviewed entries).

Sub-pathway: IMP from hypoxanthine
Step 1 of 1: hypoxanthine phosphoribosyltransferase (EC 2.4.2.8). Genes: hpt (SSA_0014, A3CJX8)
  GMP + diphosphate = guanine + 5-phospho-alpha-D-ribose 1-diphosphate [RHEA:25424]
  IMP + diphosphate = hypoxanthine + 5-phospho-alpha-D-ribose 1-diphosphate [RHEA:17973]

Pathway: IMP biosynthesis via salvage pathway (purine metabolism) in Streptococcus sanguinis SK36.
